Organism: Halomonas lysinitropha. Proteins placed by automatic annotation (unreviewed entries).

Sub-pathway: acetoacetate and fumarate from L-phenylalanine
Step 4 of 6: homogentisate 1,2-dioxygenase (EC 1.13.11.5). Genes: hmgA (HALO32_00216, A0A5K1HY96)
  homogentisate + O2 = 4-maleylacetoacetate + H(+) [RHEA:15449]

Pathway: L-phenylalanine degradation (amino-acid degradation) in Halomonas lysinitropha.
